Pathway: Starch and sucrose metabolism - Haemophilus aegyptius
KEGG pathway haeg00500
Organism: Haemophilus aegyptius (Prokaryotes > Bacteria > other Gammaproteobacteria > Haemophilus)
Projected from a reference pathway through KEGG orthologs, so not all of it need apply to this organism.
Class: Metabolism > Carbohydrate metabolism

[Reactions]
  D-Glucose 1-phosphate => UDP-glucose. UTP + D-Glucose 1-phosphate <=> Diphosphate + UDP-glucose (R00289, EC 2.7.7.9). Catalysed by UTP--glucose-1-phosphate uridylyltransferase: galU (NCTC8502_00191).
  D-Glucose 6-phosphate <=> D-Fructose 6-phosphate (R00771, EC 5.3.1.9). Catalysed by glucose-6-phosphate isomerase: pgi (NCTC8502_01421).
  alpha,alpha-Trehalose => alpha,alpha'-Trehalose 6-phosphate. alpha,alpha-Trehalose + Protein N(pi)-phospho-L-histidine <=> alpha,alpha'-Trehalose 6-phosphate + Protein histidine (R02780, EC 2.7.1.201). Catalysed by sugar PTS system EIIA component: crr (NCTC8502_01894).
  Maltose => Maltose 6'-phosphate. Protein N(pi)-phospho-L-histidine + Maltose <=> Protein histidine + Maltose 6'-phosphate (R04111, EC 2.7.1.208). Catalysed by sugar PTS system EIIA component: crr.
